TRNA-queuosine biosynthesis in Oceanobacillus picturae

Class: tRNA modification. Proteins placed by automatic annotation (unreviewed entries).

Member: preQ1 synthase (EC 1.7.1.13). Genes: queF (BN988_01920, W9AD25)
  7-aminomethyl-7-carbaguanine + 2 NADP(+) = 7-cyano-7-carbaguanine + 2 NADPH + 3 H(+) [RHEA:13409]
Member: tRNA-guanosine(34) preQ1 transglycosylase (EC 2.4.2.29). Genes: tgt (BN988_00202, W9A7K1)
  7-aminomethyl-7-carbaguanine + guanosine(34) in tRNA = 7-aminomethyl-7-carbaguanosine(34) in tRNA + guanine [RHEA:24104]
Member: S-adenosylmethionine:tRNA ribosyltransferase-isomerase (EC 2.4.99.17). Genes: queA (BN988_00201, W9A8E0)
  7-aminomethyl-7-carbaguanosine(34) in tRNA + S-adenosyl-L-methionine = epoxyqueuosine(34) in tRNA + adenine + L-methionine + 2 H(+) [RHEA:32155]
Member: epoxyqueuosine reductase (EC 1.17.99.6). Genes: queG (BN988_01273, W9AIP1)
  epoxyqueuosine(34) in tRNA + AH2 = queuosine(34) in tRNA + A + H2O [RHEA:32159]
